Pyruvate oxidation in Halomicrobium mukohataei DSM 12286

Genome GCF_000023965.1 (Euryarchaeota); 6 of 10 orthologous groups present.

- AcoB, Pyruvate/2-oxoglutarate/acetoin dehydrogenase complex, dehydrogenase (E1) component, beta subunit (COG0022; EC 1.2.4.1): HMUK_RS03220 (WP_015761655.1, 327 aa)
  N(6)-[(R)-lipoyl]-L-lysyl-[protein] + pyruvate + H(+) = N(6)-[(R)-S(8)-acetyldihydrolipoyl]-L-lysyl-[protein] + CO2
- AceF, Pyruvate/2-oxoglutarate dehydrogenase complex, dihydrolipoamide acyltransferase (E2) component (COG0508; EC 2.3.1.12): HMUK_RS03225 (WP_015761656.1, 540 aa)
  N(6)-[(R)-dihydrolipoyl]-L-lysyl-[protein] + acetyl-CoA = N(6)-[(R)-S(8)-acetyldihydrolipoyl]-L-lysyl-[protein] + CoA
- PorA, Pyruvate:ferredoxin oxidoreductase or related 2-oxoacid:ferredoxin oxidoreductase, alpha subunit (COG0674; EC 1.2.7.1): HMUK_RS10400 (WP_015763115.1, 633 aa), HMUK_RS14955 (WP_015764034.1, 587 aa)
  2 oxidized [2Fe-2S]-[ferredoxin] + pyruvate + CoA = 2 reduced [2Fe-2S]-[ferredoxin] + acetyl-CoA + CO2 + H(+)
- PorB, Pyruvate:ferredoxin oxidoreductase or related 2-oxoacid:ferredoxin oxidoreductase, beta subunit (COG1013; EC 1.2.7.1): HMUK_RS10405 (WP_015763116.1, 312 aa), HMUK_RS14960 (WP_015764035.1, 287 aa)
  2 oxidized [2Fe-2S]-[ferredoxin] + pyruvate + CoA = 2 reduced [2Fe-2S]-[ferredoxin] + acetyl-CoA + CO2 + H(+)
- PorG, Pyruvate:ferredoxin oxidoreductase or related 2-oxoacid:ferredoxin oxidoreductase, gamma subunit (COG1014; EC 1.2.7.1): HMUK_RS10400 (WP_015763115.1, 633 aa), HMUK_RS14955 (WP_015764034.1, 587 aa)
  2 oxidized [2Fe-2S]-[ferredoxin] + pyruvate + CoA = 2 reduced [2Fe-2S]-[ferredoxin] + acetyl-CoA + CO2 + H(+)
- AcoA, TPP-dependent pyruvate or acetoin dehydrogenase subunit alpha (COG1071; EC 1.2.4.1): HMUK_RS03215 (WP_049940865.1, 368 aa)
  N(6)-[(R)-lipoyl]-L-lysyl-[protein] + pyruvate + H(+) = N(6)-[(R)-S(8)-acetyldihydrolipoyl]-L-lysyl-[protein] + CO2
Not found in this genome: PorD (COG1144), PflD (COG1882), AceE (COG2609), PDC1 (COG3961)
